# Gorai.003G037100 targets

Organism: Gossypium raimondii
Source: PlantRegMap
Method: promoter scan with the factor's binding motif, no further support

Genes with the motif in their promoter (506):
Gorai.008G272500, Gorai.012G111400, Gorai.002G114500, Gorai.008G212600, Gorai.012G150500, Gorai.002G216400, Gorai.004G244000, Gorai.008G154000, Gorai.003G060700, Gorai.005G045700, Gorai.008G292800, Gorai.002G013600, Gorai.002G102400, Gorai.011G270800, Gorai.007G150100, Gorai.005G188800, Gorai.013G116700, Gorai.011G241000, Gorai.013G119800, Gorai.007G087300, Gorai.007G223500, Gorai.010G051900, Gorai.008G263200, Gorai.010G205400, Gorai.011G002300,
Gorai.009G063100, Gorai.002G217200, Gorai.001G166400, Gorai.004G146700, Gorai.008G210400, Gorai.004G163400, Gorai.001G014500, Gorai.010G153700, Gorai.002G245900, Gorai.012G016400, Gorai.013G019000, Gorai.011G162900, Gorai.008G274900, Gorai.001G145800, Gorai.010G168000, Gorai.001G009300, Gorai.009G178300, Gorai.008G222600, Gorai.008G008000, Gorai.011G240900, Gorai.001G160200, Gorai.003G100700, Gorai.009G041000, Gorai.008G050700, Gorai.003G013500,
Gorai.011G165500, Gorai.009G085000, Gorai.010G086400, Gorai.005G209200, Gorai.012G084600, Gorai.004G011300, Gorai.013G080100, Gorai.001G013000, Gorai.012G159000, Gorai.006G198600, Gorai.005G135000, Gorai.008G203500, Gorai.012G181800, Gorai.006G247700, Gorai.010G019800, Gorai.002G013000, Gorai.002G125400, Gorai.004G159900, Gorai.008G062900, Gorai.001G274000, Gorai.009G216000, Gorai.008G155700, Gorai.002G151100, Gorai.001G115800, Gorai.013G064700,
Gorai.002G203700, Gorai.003G152700, Gorai.008G259500, Gorai.009G316000, Gorai.010G150800, Gorai.001G163900, Gorai.013G242800, Gorai.004G167500, Gorai.001G143900, Gorai.008G023300, Gorai.008G050100, Gorai.009G293400, Gorai.013G245700, Gorai.008G280600, Gorai.006G017300, Gorai.005G099000, Gorai.012G181000, Gorai.002G182700, Gorai.008G140100, Gorai.013G266900, Gorai.003G120300, Gorai.002G194000, Gorai.009G187900, Gorai.013G169900, Gorai.005G089100,
Gorai.009G018400, Gorai.004G030100, Gorai.009G043000, Gorai.008G136700, Gorai.007G322600, Gorai.001G049700, Gorai.005G096600, Gorai.007G217000, Gorai.011G172600, Gorai.013G197600, Gorai.006G056000, Gorai.010G058300, Gorai.002G112800, Gorai.003G092500, Gorai.006G039600, Gorai.006G266600, Gorai.003G024800, Gorai.009G333900, Gorai.011G095600, Gorai.004G239300, Gorai.007G240800, Gorai.007G207500, Gorai.006G186800, Gorai.009G419700, Gorai.007G229600,
Gorai.013G038900, Gorai.008G149800, Gorai.008G003300, Gorai.009G259200, Gorai.009G130100, Gorai.002G117900, Gorai.008G173500, Gorai.001G182200, Gorai.007G113000, Gorai.010G215900, Gorai.013G120600, Gorai.009G100500, Gorai.002G130900, Gorai.008G175800, Gorai.003G179200, Gorai.008G237700, Gorai.012G169600, Gorai.008G066900, Gorai.001G163500, Gorai.009G083200, Gorai.008G084100, Gorai.007G051900, Gorai.005G161700, Gorai.001G133800, Gorai.011G155700,
Gorai.013G265000, Gorai.002G055300, Gorai.006G146000, Gorai.007G131500, Gorai.012G085700, Gorai.008G030500, Gorai.002G042500, Gorai.009G096600, Gorai.003G097300, Gorai.009G195600, Gorai.009G201400, Gorai.007G340600, Gorai.011G280500, Gorai.012G169700, Gorai.004G121600, Gorai.011G072300, Gorai.008G268800, Gorai.002G045000, Gorai.012G132700, Gorai.013G038500, Gorai.012G116600, Gorai.011G206900, Gorai.008G025400, Gorai.010G200600, Gorai.005G211500,
Gorai.008G187300, Gorai.013G091000, Gorai.010G185800, Gorai.001G264600, Gorai.008G028400, Gorai.002G031200, Gorai.010G071800, Gorai.006G004600, Gorai.010G110900, Gorai.010G076800, Gorai.010G147500, Gorai.001G052000, Gorai.010G051800, Gorai.011G172100, Gorai.011G105200, Gorai.001G207100, Gorai.001G026200, Gorai.004G148700, Gorai.013G007900, Gorai.010G253600, Gorai.013G252200, Gorai.013G098600, Gorai.005G119000, Gorai.003G038300, Gorai.012G060800,
Gorai.009G418500, Gorai.010G108000, Gorai.001G244400, Gorai.008G057800, Gorai.009G063200, Gorai.006G130000, Gorai.009G134600, Gorai.008G169300, Gorai.005G268600, Gorai.013G212800, Gorai.001G114000, Gorai.011G242700, Gorai.003G064300, Gorai.004G239400, Gorai.013G042500, Gorai.011G058500, Gorai.002G177000, Gorai.007G156700, Gorai.009G060000, Gorai.013G179100, Gorai.007G117300, Gorai.008G033300, Gorai.004G211500, Gorai.009G348700, Gorai.001G237100,
Gorai.012G153300, Gorai.002G205000, Gorai.009G282500, Gorai.007G270000, Gorai.002G097700, Gorai.006G189500, Gorai.013G085700, Gorai.002G059000, Gorai.005G230700, Gorai.011G240100, Gorai.003G109400, Gorai.004G184400, Gorai.002G120800, Gorai.002G072700, Gorai.007G079800, Gorai.003G143900, Gorai.013G136800, Gorai.005G134800, Gorai.011G026800, Gorai.003G180000, Gorai.010G139600, Gorai.002G186400, Gorai.004G189100, Gorai.008G273200, Gorai.012G117800,
Gorai.011G154200, Gorai.005G179400, Gorai.008G272900, Gorai.009G106700, Gorai.004G069200, Gorai.009G038400, Gorai.003G109600, Gorai.009G392100, Gorai.005G209100, Gorai.005G184000, Gorai.008G066500, Gorai.007G131900, Gorai.004G087900, Gorai.007G066100, Gorai.006G148800, Gorai.009G088000, Gorai.013G120700, Gorai.008G264200, Gorai.012G095700, Gorai.008G236800, Gorai.007G262500, Gorai.009G152700, Gorai.007G107600, Gorai.011G187500, Gorai.001G158000,
Gorai.011G156900, Gorai.N002300, Gorai.013G066800, Gorai.002G112900, Gorai.003G065600, Gorai.012G169500, Gorai.013G065200, Gorai.003G156300, Gorai.001G020000, Gorai.001G087800, Gorai.010G020500, Gorai.006G262600, Gorai.006G056100, Gorai.012G149100, Gorai.007G333500, Gorai.009G038600, Gorai.007G136700, Gorai.012G141800, Gorai.005G074600, Gorai.001G224100, Gorai.006G215100, Gorai.007G204300, Gorai.008G173400, Gorai.004G202000, Gorai.010G138000,
Gorai.001G032900, Gorai.003G030900, Gorai.010G232500, Gorai.012G148800, Gorai.012G051800, Gorai.007G222300, Gorai.005G168100, Gorai.007G356300, Gorai.004G048300, Gorai.006G034300, Gorai.008G105900, Gorai.008G207600, Gorai.004G097500, Gorai.009G024600, Gorai.003G033800, Gorai.008G010500, Gorai.009G082000, Gorai.009G171500, Gorai.008G027000, Gorai.004G269900, Gorai.010G034600, Gorai.003G016000, Gorai.008G182700, Gorai.001G153400, Gorai.007G090400,
Gorai.011G033700, Gorai.009G106600, Gorai.007G058600, Gorai.001G162000, Gorai.013G157600, Gorai.008G191100, Gorai.013G137600, Gorai.004G099100, Gorai.008G225400, Gorai.005G193000, Gorai.008G031900, Gorai.008G154300, Gorai.013G127700, Gorai.009G230700, Gorai.006G185700, Gorai.008G248600, Gorai.009G408400, Gorai.010G094800, Gorai.007G055300, Gorai.008G048900, Gorai.009G130600, Gorai.010G045400, Gorai.001G209900, Gorai.012G172900, Gorai.004G181500,
Gorai.007G267400, Gorai.008G036300, Gorai.006G040200, Gorai.013G240800, Gorai.011G120000, Gorai.003G142200, Gorai.001G195500, Gorai.002G032600, Gorai.004G153100, Gorai.006G156700, Gorai.009G161700, Gorai.007G213300, Gorai.004G012500, Gorai.009G220600, Gorai.001G155000, Gorai.006G187000, Gorai.010G128400, Gorai.011G183700, Gorai.009G324700, Gorai.006G053700, Gorai.013G087500, Gorai.008G061400, Gorai.004G018700, Gorai.010G150700, Gorai.002G146100,
Gorai.004G250700, Gorai.012G078300, Gorai.006G234000, Gorai.003G157900, Gorai.007G206200, Gorai.002G191000, Gorai.003G157400, Gorai.007G090200, Gorai.010G249900, Gorai.004G011700, Gorai.003G058500, Gorai.004G128500, Gorai.008G203400, Gorai.008G042700, Gorai.N023800, Gorai.004G070900, Gorai.002G258000, Gorai.013G028100, Gorai.010G050300, Gorai.009G262200, Gorai.006G151000, Gorai.002G102600, Gorai.004G047200, Gorai.006G228600, Gorai.001G164100,
Gorai.009G386000, Gorai.003G109300, Gorai.013G071300, Gorai.001G171300, Gorai.013G195700, Gorai.009G388000, Gorai.007G356800, Gorai.012G148900, Gorai.009G112600, Gorai.006G105400, Gorai.009G446700, Gorai.011G245200, Gorai.004G216100, Gorai.008G285700, Gorai.007G026900, Gorai.007G058500, Gorai.001G022100, Gorai.002G078900, Gorai.008G068900, Gorai.005G185500, Gorai.008G184300, Gorai.013G220400, Gorai.013G155600, Gorai.010G162700, Gorai.009G227900,
Gorai.009G022400, Gorai.004G227300, Gorai.013G152200, Gorai.007G331900, Gorai.012G127000, Gorai.013G163900, Gorai.005G118500, Gorai.004G204700, Gorai.005G152400, Gorai.012G018800, Gorai.013G127200, Gorai.004G112000, Gorai.004G260100, Gorai.007G355400, Gorai.008G115300, Gorai.011G058800, Gorai.011G038200, Gorai.007G300200, Gorai.001G059900, Gorai.007G173200, Gorai.001G095700, Gorai.009G336700, Gorai.002G111200, Gorai.006G179200, Gorai.013G137500,
Gorai.009G228700, Gorai.013G228100, Gorai.009G199200, Gorai.008G129500, Gorai.011G038400, Gorai.009G027800, Gorai.002G095800, Gorai.001G257900, Gorai.004G270200, Gorai.007G346200, Gorai.008G186100, Gorai.005G186600, Gorai.002G071200, Gorai.003G114000, Gorai.009G117000, Gorai.002G138100, Gorai.008G172500, Gorai.009G168800, Gorai.012G085800, Gorai.013G166600, Gorai.009G450100, Gorai.005G184200, Gorai.007G252100, Gorai.002G119000, Gorai.009G223300,
Gorai.003G160900, Gorai.009G224100, Gorai.008G128000, Gorai.008G298200, Gorai.012G122400, Gorai.005G140300, Gorai.010G234000, Gorai.001G228800, Gorai.007G200300, Gorai.009G062900, Gorai.007G248100, Gorai.003G137300, Gorai.007G373900, Gorai.012G082200, Gorai.002G078500, Gorai.008G129400, Gorai.012G161000, Gorai.011G075600, Gorai.003G120800, Gorai.006G005400, Gorai.006G057900, Gorai.007G087500, Gorai.009G079700, Gorai.001G055900, Gorai.002G196000,
Gorai.003G086600, Gorai.005G185600, Gorai.007G160000, Gorai.010G051600, Gorai.009G421900, Gorai.007G266100
